Organism: Rattus norvegicus (translated from human by orthology)
Evidence: text mining, prediction, high-throughput screens or automatic expansion of pathway diagrams; not curated as such by hand

Text-mined or predicted regulation:
Transcription factors without a cited paper, each regulates transcription of [this gene product]: A0A8I5ZMQ8, A6IHU9, A6KC47, Ets1, Foxa1, Gata2, Gata3, Hnf4a, Prdm14, Spi1 [PAZAR, DoRothEA confidence D]; A6IXY6, A6JX14, Sox13 [ReMap, DoRothEA confidence D]; Taf1 [ENCODE-proximal]

Target: Pigl
Identifier: O35790
Protein name: N-acetylglucosaminyl-phosphatidylinositol de-N-acetylase